Histidine metabolism - Sphingosinithalassobacter sp. LHW66-3
KEGG pathway splw00340
Organism: Sphingosinithalassobacter sp. LHW66-3 (Prokaryotes > Bacteria > Alphaproteobacteria > Sphingosinithalassobacter)
The steps and any description are KEGG's general ones. This genome's genes are matched to them by orthology.
Only part of this genome's gene assignments is listed here.
Class: Metabolism > Amino acid metabolism

Reactions
- 3-(Imidazol-4-yl)-2-oxopropyl phosphate <=> L-Histidinol phosphate. L-Histidinol phosphate + 2-Oxoglutarate <=> 3-(Imidazol-4-yl)-2-oxopropyl phosphate + L-Glutamate (R03243, EC 2.6.1.9). Catalysed by histidinol-phosphate aminotransferase: hisC (ACQ450_10600).
- Urocanate => 4-Imidazolone-5-propanoate. 4-Imidazolone-5-propanoate <=> Urocanate + H2O (R02914, EC 4.2.1.49). Catalysed by urocanate hydratase: hutU (ACQ450_14755).
- L-Glutamate + L-Cysteine => gamma-L-Glutamyl-L-cysteine. ATP + L-Glutamate + L-Cysteine <=> ADP + Orthophosphate + gamma-L-Glutamyl-L-cysteine (R00894, EC 6.3.2.2). Catalysed by glutamate---cysteine ligase: ACQ450_08040.
